Organism: Solanum tuberosum
Source: PlantRegMap
Method: promoter motif matches that lie in conserved elements or pass the FunTFBS conservation filter

Targets with a functional binding site (FunTFBS) (9):
PGSC0003DMG400004138, PGSC0003DMG400036542, PGSC0003DMG400000791, PGSC0003DMG400025203, PGSC0003DMG400018703, PGSC0003DMG400005762, PGSC0003DMG400019186, PGSC0003DMG400030781, PGSC0003DMG400022193

Targets with a motif in a conserved element (48):
DXS1, PGSC0003DMG400000438, PGSC0003DMG400003593, PGSC0003DMG400003609, PGSC0003DMG400005102, PGSC0003DMG400005657, PGSC0003DMG400006224, PGSC0003DMG400006271, PGSC0003DMG400007877, PGSC0003DMG400008011, PGSC0003DMG400008248, PGSC0003DMG400009877, PGSC0003DMG400012624, PGSC0003DMG400013480, PGSC0003DMG400014183, PGSC0003DMG400014208, PGSC0003DMG400014487, PGSC0003DMG400014800, PGSC0003DMG400015524, PGSC0003DMG400016006, PGSC0003DMG400017783, PGSC0003DMG400018666, PGSC0003DMG400020291, PGSC0003DMG400020363, PGSC0003DMG400020658,
PGSC0003DMG400022138, PGSC0003DMG400022794, PGSC0003DMG400025560, PGSC0003DMG400025858, PGSC0003DMG400028594, PGSC0003DMG400029839, PGSC0003DMG400030030, PGSC0003DMG400030083, PGSC0003DMG400030253, PGSC0003DMG400030386, PGSC0003DMG400033612, PGSC0003DMG400035391, PGSC0003DMG400041213, PGSC0003DMG400043889, PGSC0003DMG400043999, PGSC0003DMG400044420, PGSC0003DMG400046976, PGSC0003DMG401008784, PGSC0003DMG401011946, PGSC0003DMG401025788, PGSC0003DMG402021549, PGSC0003DMG402022625, PGSC0003DMG403000585

Regulon: PGSC0003DMG400023678 targets
